# Non-small cell lung cancer - Vicugna pacos (alpaca)
KEGG pathway vpc05223
Organism: Vicugna pacos (alpaca) (Eukaryotes > Animals > Mammals > Artiodactyla)
Derived from the reference map by orthology, which does not show that the pathway is active here.
Class: Human Diseases > Cancer: specific types

## Interactions and regulation (reference wiring, genes placed by orthology)
  Key: -> activation, -| inhibition, => induced expression, =| repressed expression, --- binding, -+- dissociation, ..> indirect effect, -/- lost interaction, ... state change.
  Retinoate/9-cis-Retinoic acid -/- the complex of RARB + RXRA/RXRB/RXRG
  the complex of RASSF1 + RASSF5 -/- STK4
  the complex of CDK4/CDK6 + CCND1 phosphorylates RB1
  KRAS -> RASSF1; PIK3CD group (PIK3CD, PIK3CB, PIK3CA, PIK3R1, PIK3R3, PIK3R2); BRAF/RAF1/ARAF
  RASSF1 --- RASSF5
  RASSF1 -/- CCND1
  PIK3CD group -> Phosphatidylinositol-3,4,5-trisphosphate
  Phosphatidylinositol-3,4,5-trisphosphate -> AKT1/AKT3/AKT2; PDPK1
  PDPK1 -> AKT1/AKT3/AKT2 (phosphorylation)
  AKT1/AKT3/AKT2 -| BAD; CASP9; FOXO3 (phosphorylation)
  BRAF/RAF1/ARAF -> MAP2K1/MAP2K2 (phosphorylation)
  MAP2K1/MAP2K2 -> MAPK1/MAPK3 (phosphorylation)
  MAPK1/MAPK3 => CCND1
  E2F1/E2F2/E2F3 -+- RB1
  EGF -> EGFR; ERBB2
  ERBB2 -> GRB2; PIK3CD/PIK3CB/PIK3CA
  ERBB2 -> PLCG1/PLCG2 (phosphorylation)
  GRB2 -> SOS2/SOS1
  SOS2/SOS1 -> HRAS/KRAS/NRAS
  HRAS/KRAS/NRAS -> BRAF/RAF1/ARAF
  PLCG1/PLCG2 -> Calcium cation; Diacylglycerol
  Diacylglycerol -> PRKCA/PRKCB/PRKCG
  PRKCA/PRKCB/PRKCG -> BRAF/RAF1/ARAF
  Calcium cation -> PRKCA/PRKCB/PRKCG
  PIK3CD/PIK3CB/PIK3CA -> Phosphatidylinositol-3,4,5-trisphosphate
  EGFR -> GRB2; PIK3CD/PIK3CB/PIK3CA
  EGFR -> PLCG1/PLCG2 (phosphorylation)
  TGFA -> EGFR; ERBB2
  HGF -> MET
  MET -> GRB2; PIK3CD/PIK3CB/PIK3CA
  TP53 -/- CDKN1A; GADD45A/GADD45B/GADD45G; BAX; BAK1; DDB2; POLK
  EML4/ALK -> PIK3CD/PIK3CB/PIK3CA; JAK3
  EML4/ALK -> HRAS/KRAS/NRAS (indirect effect)
  JAK3 -> STAT3/102537862 [STAT5A]/102538126 [STAT5B] (phosphorylation)
  KIF5C group (KIF5C, KIF5A, KIF5B, RET) is linked to HRAS/KRAS/NRAS (relation type not given)

## Genes
  PIK3CD (102524821): phosphatidylinositol 4,5-bisphosphate 3-kinase catalytic subunit delta isoform [K00922; EC 2.7.1.153]
  PIK3CB (102540289): phosphatidylinositol 4,5-bisphosphate 3-kinase catalytic subunit beta isoform [K00922; EC 2.7.1.153]
  PIK3CA (102543068): phosphatidylinositol 4,5-bisphosphate 3-kinase catalytic subunit alpha isoform [K00922; EC 2.7.1.153]
  PLCG1 (102542680): 1-phosphatidylinositol 4,5-bisphosphate phosphodiesterase gamma-1 isoform X1 [K01116; EC 3.1.4.11]
  FHIT (102527868): bis(5'-adenosyl)-triphosphatase isoform X2 [K01522; EC 3.6.1.29]
  CDK4 (102532580): cyclin-dependent kinase 4 isoform X1 [K02089; EC 2.7.11.22]
  CDK6 (102538603): cyclin-dependent kinase 6 [K02091; EC 2.7.11.22]
  BAD (102538813): bcl2-associated agonist of cell death isoform X2 [K02158]
  BAX (102543566): apoptosis regulator BAX isoform X1 [K02159]
  PIK3R1 (102532395): phosphatidylinositol 3-kinase regulatory subunit alpha isoform X1 [K02649]
  PIK3R3 (102536225): phosphoinositide-3-kinase regulatory subunit alpha/beta/delta [K02649]
  PIK3R2 (102536302): phosphatidylinositol 3-kinase regulatory subunit beta [K02649]
  PRKCA (102541926): protein kinase C alpha type isoform X2 [K02677; EC 2.7.11.13]
  HRAS (102525363): GTPase HRas isoform X1 [K02833]
  SOS2 (102541429): son of sevenless homolog 2 [K03099]
  SOS1 (102543818): son of sevenless homolog 1 isoform X1 [K03099]
  POLK (102543754): DNA polymerase kappa isoform X1 [K03511; EC 2.7.7.7]
  EGF (102537002): pro-epidermal growth factor isoform X1 [K04357]
  EGFR (102538051): LOW QUALITY PROTEIN: epidermal growth factor receptor [K04361; EC 2.7.10.1]
  GRB2 (102532895): growth factor receptor-bound protein 2 [K04364]
  BRAF (102528789): serine/threonine-protein kinase B-raf isoform X1 [K04365; EC 2.7.11.1]
  RAF1 (102543308): RAF proto-oncogene serine/threonine-protein kinase isoform X1 [K04366; EC 2.7.11.1]
  MAP2K1 (102530118): dual specificity mitogen-activated protein kinase kinase 1 [K04368; EC 2.7.12.2]
  MAP2K2 (102534668): dual specificity mitogen-activated protein kinase kinase 2 [K04369; EC 2.7.12.2]
  MAPK1 (102528720): mitogen-activated protein kinase 1 [K04371; EC 2.7.11.24]
  MAPK3 (102536713): mitogen-activated protein kinase 3 [K04371; EC 2.7.11.24]
  CASP9 (116282869): caspase-9-like [K04399; EC 3.4.22.62]
  GADD45A (102529235): growth arrest and DNA damage-inducible protein GADD45 alpha isoform X1 [K04402]
  GADD45B (102540823): growth arrest and DNA damage-inducible protein GADD45 beta [K04402]
  GADD45G (102544589): growth arrest and DNA damage-inducible protein GADD45 gamma-like [K04402]
  STK4 (102534580): serine/threonine-protein kinase 4 [K04411]
  TP53 (102530959): cellular tumor antigen p53 [K04451]
  AKT1 (102526860): RAC-alpha serine/threonine-protein kinase isoform X1 [K04456; EC 2.7.11.1]
  AKT3 (102542031): RAC-gamma serine/threonine-protein kinase isoform X1 [K04456; EC 2.7.11.1]
  AKT2 (102546009): RAC-beta serine/threonine-protein kinase isoform X1 [K04456; EC 2.7.11.1]
  CCND1 (102529872): G1/S-specific cyclin-D1 [K04503]
  STAT3 (102541847): signal transducer and activator of transcription 3 isoform X1 [K04692]
  ERBB2 (102539783): LOW QUALITY PROTEIN: receptor tyrosine-protein kinase erbB-2 [K05083; EC 2.7.10.1]
  MET (102538354): hepatocyte growth factor receptor isoform X3 [K05099; EC 2.7.10.1]
  ALK (102530047): ALK tyrosine kinase receptor [K05119; EC 2.7.10.1]
  RET (102542942): proto-oncogene tyrosine-protein kinase receptor Ret [K05126; EC 2.7.10.1]
  HGF (102532383): hepatocyte growth factor [K05460]
  PLCG2 (102540897): 1-phosphatidylinositol 4,5-bisphosphate phosphodiesterase gamma-2 isoform X1 [K05859; EC 3.1.4.11]
  PDPK1 (102528174): 3-phosphoinositide-dependent protein kinase 1 isoform X1 [K06276; EC 2.7.11.1]
  RB1 (102545797): LOW QUALITY PROTEIN: retinoblastoma-associated protein [K06618]
  E2F3 (102539538): transcription factor E2F3 isoform X1 [K06620]
  CDKN1A (102538980): cyclin-dependent kinase inhibitor 1 isoform X2 [K06625]
  KRAS (102529990): GTPase KRas isoform X2 [K07827]
  NRAS (102534785): GTPase NRas [K07828]
  RASSF5 (102538960): ras association domain-containing protein 5 [K08015]
  RXRA (102540301): retinoic acid receptor RXR-alpha [K08524]
  RXRB (102531925): retinoic acid receptor RXR-beta [K08525]
  RXRG (102541892): retinoic acid receptor RXR-gamma isoform X1 [K08526]
  RARB (102541816): retinoic acid receptor beta [K08528]
  TGFA (102525265): protransforming growth factor alpha [K08774]
  ARAF (102529339): serine/threonine-protein kinase A-Raf isoform X1 [K08845; EC 2.7.11.1]
  E2F2 (102525226): transcription factor E2F2 [K09389]
  FOXO3 (102530369): LOW QUALITY PROTEIN: forkhead box protein O3 [K09408]
  RASSF1 (102544169): ras association domain-containing protein 1 [K09850]
  DDB2 (102532209): DNA damage-binding protein 2 isoform X7 [K10140]
  KIF5C (102526061): kinesin heavy chain [K10396; EC 5.6.1.3]
  KIF5A (102528743): kinesin heavy chain isoform X3 [K10396; EC 5.6.1.3]
  KIF5B (102537442): kinesin-1 heavy chain isoform X1 [K10396; EC 5.6.1.3]
  JAK3 (102537935): tyrosine-protein kinase JAK3 [K11218; EC 2.7.10.2]
  102537862: signal transducer and activator of transcription 5A [K11223]
  102538126: signal transducer and activator of transcription 5B [K11224]
  BAK1 (102528494): bcl-2 homologous antagonist/killer isoform X1 [K14021]
  EML4 (102539516): echinoderm microtubule-associated protein-like 4 [K15420]
  E2F1 (102527293): transcription factor E2F1 [K17454]
  PRKCB (102526158): protein kinase C beta type isoform X1 [K19662; EC 2.7.11.13]
  PRKCG (102542323): protein kinase C gamma type [K19663; EC 2.7.11.13]
